Organism: Endozoicomonas montiporae. Proteins placed by automatic annotation (unreviewed entries).

Member: 4-hydroxybenzoate polyprenyltransferase (EC 2.5.1.39). Genes: ubiA (GZ77_17625, A0A081N1P7)
  all-trans-octaprenyl diphosphate + 4-hydroxybenzoate = 4-hydroxy-3-(all-trans-octaprenyl)benzoate + diphosphate [RHEA:27782]
Member: 2-methoxy-6-polyprenyl-1,4-benzoquinol methylase (EC 2.1.1.201); demethylmenaquinone methyltransferase (EC 2.1.1.163). Genes: ubiE (GZ77_12555, A0A081N490)
  a 2-methoxy-6-(all-trans-polyprenyl)benzene-1,4-diol + S-adenosyl-L-methionine = a 5-methoxy-2-methyl-3-(all-trans-polyprenyl)benzene-1,4-diol + S-adenosyl-L-homocysteine + H(+) [RHEA:28286]
  a 2-demethylmenaquinol + S-adenosyl-L-methionine = a menaquinol + S-adenosyl-L-homocysteine + H(+) [RHEA:42640]
Member: 4-hydroxy-3-polyprenylbenzoate decarboxylase (EC 4.1.1.98). Genes: ubiD (GZ77_22765, A0A081N0F9)
  a 4-hydroxy-3-(all-trans-polyprenyl)benzoate + H(+) = a 2-(all-trans-polyprenyl)phenol + CO2 [RHEA:41680]
Member: 3-demethylubiquinol 3-O-methyltransferase (EC 2.1.1.64); 2-polyprenyl-6-hydroxyphenol methylase (EC 2.1.1.222). Genes: ubiG (GZ77_02525, A0A081NAP6)
  a 3-demethylubiquinol + S-adenosyl-L-methionine = a ubiquinol + S-adenosyl-L-homocysteine + H(+) [RHEA:44380]
  a 3-(all-trans-polyprenyl)benzene-1,2-diol + S-adenosyl-L-methionine = a 2-methoxy-6-(all-trans-polyprenyl)phenol + S-adenosyl-L-homocysteine + H(+) [RHEA:31411]
Other members. Genes: GZ77_22725 (A0A081N0F3), GZ77_19155 (A0A081N2E7), GZ77_19160 (A0A081N2E8), ubiK (GZ77_19245, A0A081N2G3), ubiJ (GZ77_12560, A0A081N491), ubiB (GZ77_12565, A0A081N492), ubiU (GZ77_16245, A0A081N5U6), ubiV (GZ77_16250, A0A081N5U7)

Pathway: ubiquinone biosynthesis (cofactor biosynthesis) in Endozoicomonas montiporae.
